AGORA2 Oscillibacter ruminantium GH1: genome-scale metabolic model of Oscillibacter ruminantium GH1 (version 2.01)
AGORA2 reconstructs the metabolism of human-associated microbes: drafts from KBase/ModelSEED refined with the DEMETER pipeline (Heinken et al. 2023, PMID 36658342).

The model has 985 reactions, 938 metabolites and 658 genes. Metabolites by compartment: cytoplasm 833, extracellular 105.
Reactions are grouped by the subsystem they have in other AGORA2 strains.

Subsystems (reactions, genes):
- Glycerophospholipid metabolism: 140, 12
- Exchange/demand reaction: 115, 116
- Transport, extracellular: 114, 115
- Fatty acid synthesis: 95, 12
- Cell wall biosynthesis: 48, 17
- Nucleotide interconversion: 47, 35
- Arginine and proline metabolism: 23, 30
- Pyrimidine synthesis: 23, 20
- Glycolysis/gluconeogenesis: 21, 26
- Peptide metabolism: 18, 4
- Pyruvate metabolism: 17, 25
- Glycine, serine, alanine, and threonine metabolism: 14, 30
- Histidine metabolism: 14, 15
- Ubiquinone and other terpenoid-quinone biosynthesis: 13, 0
- Pyrimidine catabolism: 13, 7
- Pentose phosphate pathway: 13, 14
- Folate metabolism: 12, 10
- NAD metabolism: 12, 10
- Purine catabolism: 11, 18
- Purine synthesis: 11, 9
- Methionine and cysteine metabolism: 11, 10
- Terpenoid backbone biosynthesis: 11, 7
- Valine, leucine, and isoleucine metabolism: 10, 9
- Aminosugar metabolism: 10, 11
- Vitamin B2 metabolism: 10, 7
- Phenylalanine metabolism: 10, 10
- Fatty acid oxidation: 8, 5
- Butanoate metabolism: 7, 13
- Vitamin B6 metabolism: 7, 6
- CoA synthesis: 7, 5
- Alanine and aspartate metabolism: 7, 10
- Respiration: 7, 9
- Citric acid cycle: 7, 11
- Lysine metabolism: 6, 7
- Vitamin B12 metabolism: 6, 0
- Urea cycle: 6, 9
- Starch and sucrose metabolism: 6, 3
- Thiamine metabolism: 6, 9
- Glutathione metabolism: 5, 6
- Fructose and mannose metabolism: 5, 6
- Glutamate metabolism: 5, 9
- Tryptophan metabolism: 4, 4
- Nucleotide salvage pathway: 4, 3
- Biotin metabolism: 4, 6
- Cholesterol metabolism: 4, 3
- Unassigned: 4, 4
- Pentose and glucuronate interconversions: 3, 2
- Galactose metabolism: 3, 3
- Tyrosine metabolism: 3, 7
- Propanoate metabolism: 3, 4
- Glyoxylate and dicarboxylate metabolism: 3, 4
- Lipopolysaccharide biosynthesis: 2, 2
- Nucleotide sugar metabolism: 2, 2
- ROS detoxification: 2, 6
- Carbon fixation pathways in prokaryotes: 1, 1
- Aminobenzoate degradation: 1, 1
- Heme synthesis: 1, 1
- Drug metabolism: 1, 1
- tRNA Charging: 1, 1
- Miscellaneous: 1, 1
- Biosynthesis of siderophore group nonribosomal peptides: 1, 1
- Squalene and cholesterol synthesis: 1, 0
- Oxidative phosphorylation: 1, 1
- Lipoate metabolism: 1, 3
- Selenoamino acid metabolism: 1, 1
- Sulfur metabolism: 1, 3
- Reactions with no subsystem: 1, 0